DUMP biosynthesis in Pseudaestuariivita atlantica

Class: Pyrimidine metabolism. Proteins placed by automatic annotation (unreviewed entries).

Sub-pathway: dUMP from dCTP (dUTP route)
Step 2 of 2: dUTP diphosphatase (EC 3.6.1.23). Genes: dut (ATO11_06335, A0A0L1JUB6)
  dUTP + H2O = dUMP + diphosphate + H(+) [RHEA:10248]
